# Pantothenate and CoA biosynthesis - Methanohalophilus mahii
KEGG pathway mmh00770
Organism: Methanohalophilus mahii (Prokaryotes > Archaea > Methanobacteriota > Methanohalophilus)
Projected from a reference pathway through KEGG orthologs, so not all of it need apply to this organism.
Class: Metabolism > Metabolism of cofactors and vitamins

[Coenzyme A biosynthesis, archaea, 2-oxoisovalerate => 4-phosphopantoate => CoA (module M00914, partly present)]
1. 3-Methyl-2-oxobutanoic acid => 2-Dehydropantoate. Reaction R01226. No gene is listed for this step.
2. 2-Dehydropantoate <=> (R)-Pantoate. Reaction R02472. No gene is listed for this step.
3. (R)-Pantoate => (R)-4-Phosphopantoate. ATP + (R)-Pantoate <=> ADP + (R)-4-Phosphopantoate (R09378, EC 2.7.1.169). Catalysed by pantoate kinase: Mmah_0516.
4. (R)-4-Phosphopantoate => D-4'-Phosphopantothenate. ATP + (R)-4-Phosphopantoate + beta-Alanine <=> AMP + Diphosphate + D-4'-Phosphopantothenate (R09379, EC 6.3.2.36). Catalysed by 4-phosphopantoate---beta-alanine ligase: Mmah_0519.
5. D-4'-Phosphopantothenate => (R)-4'-Phosphopantothenoyl-L-cysteine. CTP + D-4'-Phosphopantothenate + L-Cysteine <=> CMP + Diphosphate + (R)-4'-Phosphopantothenoyl-L-cysteine (R04231, EC 6.3.2.5). Catalysed by phosphopantothenoylcysteine decarboxylase / phosphopantothenate---cysteine ligase: Mmah_0515.
6. (R)-4'-Phosphopantothenoyl-L-cysteine => Pantetheine 4'-phosphate. (R)-4'-Phosphopantothenoyl-L-cysteine <=> Pantetheine 4'-phosphate + CO2 (R03269, EC 4.1.1.36). Catalysed by phosphopantothenoylcysteine decarboxylase / phosphopantothenate---cysteine ligase: Mmah_0515.
7. Pantetheine 4'-phosphate <=> Dephospho-CoA. Reaction R03035. No gene is listed for this step.
8. Dephospho-CoA => CoA. GTP + Dephospho-CoA <=> GDP + CoA (R12608, EC 2.7.1.237). Catalysed by GTP-dependent dephospho-CoA kinase: Mmah_0492.

[Further reactions]
  L-Valine <=> 3-Methyl-2-oxobutanoic acid. L-Valine + 2-Oxoglutarate <=> 3-Methyl-2-oxobutanoic acid + L-Glutamate (R01214, EC 2.6.1.42). Catalysed by branched-chain amino acid aminotransferase: Mmah_1840.
  L-Aspartate => beta-Alanine. L-Aspartate <=> beta-Alanine + CO2 (R00489, EC 4.1.1.11). Catalysed by tyrosine decarboxylase / aspartate 1-decarboxylase: Mmah_2032.
  Pyruvate => (S)-2-Acetolactate. (S)-2-Acetolactate + CO2 <=> 2 Pyruvate (R00226, EC 2.2.1.6). Catalysed by acetolactate synthase I/II/III large subunit: Mmah_0145, Mmah_0838; acetolactate synthase I/III small subunit: Mmah_0837.
  (S)-2-Acetolactate => (R)-2,3-Dihydroxy-3-methylbutanoate. (R)-2,3-Dihydroxy-3-methylbutanoate + NADP+ <=> (S)-2-Acetolactate + NADPH + H+ (R04439, EC 1.1.1.86). Catalysed by ketol-acid reductoisomerase: Mmah_0836.
  (R)-2,3-Dihydroxy-3-methylbutanoate => 3-Methyl-2-oxobutanoic acid. (R)-2,3-Dihydroxy-3-methylbutanoate <=> 3-Methyl-2-oxobutanoic acid + H2O (R04441, EC 4.2.1.9). Catalysed by dihydroxy-acid dehydratase: Mmah_0405.

[Compounds on the reference map, across all species]
CoA; Pyruvate; L-Aspartate; Adenosine 3',5'-bisphosphate; L-Cysteine; beta-Alanine; Uracil; 3-Methyl-2-oxobutanoic acid; L-Valine; Acyl-carrier protein; 5,6-Dihydrouracil; (R)-Pantoate; Spermine; Pantetheine; Pantothenate; Dephospho-CoA; 2-Dehydropantoate; (R)-4-Dehydropantoate; (R)-3,3-Dimethylmalate; Pantetheine 4'-phosphate; 3-Ureidopropionate; D-4'-Phosphopantothenate; Apo-[acyl-carrier protein]; N-((R)-Pantothenoyl)-L-cysteine; (R)-2,3-Dihydroxy-3-methylbutanoate; (R)-4'-Phosphopantothenoyl-L-cysteine; 3-Aminopropanal; Pantothenol; (S)-2-Acetolactate; (R)-4-Phosphopantoate

[Modules complete in this genome]
  Valine/isoleucine biosynthesis, pyruvate => valine / 2-oxobutanoate => isoleucine (M00019)

[Related pathways]
  Glycolysis / Gluconeogenesis; Pyrimidine metabolism; Alanine, aspartate and glutamate metabolism; Cysteine and methionine metabolism; Arginine and proline metabolism; beta-Alanine metabolism; Propanoate metabolism
